A KEGG organism pathway
Organism: Moraxella nasicaprae (Prokaryotes > Bacteria > other Gammaproteobacteria > Moraxella)
Projected from a reference pathway through KEGG orthologs, so not all of it need apply to this organism.

[Reaction sequence 1 (genes listed for only part of it)]
Step 1: L-Tyrosine <=> 3-(4-Hydroxyphenyl)pyruvate. L-Tyrosine + 2-Oxoglutarate <=> 3-(4-Hydroxyphenyl)pyruvate + L-Glutamate (R00734, EC 2.6.1.57, 2.6.1.9). Catalysed by histidinol-phosphate aminotransferase: hisC (LU297_05985); aromatic-amino-acid transaminase: LU297_05100.
Step 2: 3-(4-Hydroxyphenyl)pyruvate => Homogentisate. 3-(4-Hydroxyphenyl)pyruvate + Oxygen <=> Homogentisate + CO2 (R02521, EC 1.13.11.27). Catalysed by 4-hydroxyphenylpyruvate dioxygenase: hppD (LU297_09320).
Step 3: Homogentisate => 4-Maleylacetoacetate. Reaction R02519. No gene is listed for this step.
Step 4: 4-Maleylacetoacetate <=> 4-Fumarylacetoacetate (R03181, EC 5.2.1.2). Catalysed by maleylacetoacetate isomerase: maiA (LU297_09340).
Step 5: 4-Fumarylacetoacetate => Acetoacetate + Fumarate. Acetoacetate + Fumarate <=> 4-Fumarylacetoacetate + H2O (R01364, EC 3.7.1.2). Catalysed by fumarylacetoacetate (FAA) hydrolase: LU297_09330.

[Further reactions]
Succinate semialdehyde => Succinate. Succinate semialdehyde + NAD+ + H2O <=> Succinate + NADH + H+ (R00713, EC 1.2.1.16). Catalysed by succinate-semialdehyde dehydrogenase / glutarate-semialdehyde dehydrogenase: LU297_03295.
Succinate semialdehyde => Succinate. Succinate semialdehyde + NADP+ + H2O <=> Succinate + NADPH + H+ (R00714, EC 1.2.1.16, 1.2.1.79). Catalysed by succinate-semialdehyde dehydrogenase / glutarate-semialdehyde dehydrogenase: LU297_03295.
3,4-Dihydroxyphenylethyleneglycol <=> 3,4-Dihydroxymandelaldehyde. 3,4-Dihydroxyphenylethyleneglycol + NAD+ <=> 3,4-Dihydroxymandelaldehyde + NADH + H+ (R04880, EC 1.1.1.1). Catalysed by S-(hydroxymethyl)glutathione dehydrogenase / alcohol dehydrogenase: LU297_07250.

This pathway is Tyrosine metabolism - Moraxella nasicaprae.
KEGG pathway mnc00350
Class: Metabolism > Amino acid metabolism
